L-phenylalanine degradation in Strongyloides papillosus

Class: Amino-acid degradation. Proteins placed by automatic annotation (unreviewed entries).

Sub-pathway: acetoacetate and fumarate from L-phenylalanine
Step 1 of 6: phenylalanine 4-monooxygenase (EC 1.14.16.1). Genes: A0A0N5C9T5
  (6R)-L-erythro-5,6,7,8-tetrahydrobiopterin + L-phenylalanine + O2 = (4aS,6R)-4a-hydroxy-L-erythro-5,6,7,8-tetrahydrobiopterin + L-tyrosine [RHEA:20273]
Step 2 of 6: tyrosine transaminase (EC 2.6.1.5); aromatic-amino-acid transaminase (EC 2.6.1.57). Genes: A0A0N5C9Y7
  L-tyrosine + 2-oxoglutarate = 3-(4-hydroxyphenyl)pyruvate + L-glutamate [RHEA:15093]
Step 4 of 6: homogentisate 1,2-dioxygenase (EC 1.13.11.5). Genes: A0A0N5BTG4
  homogentisate + O2 = 4-maleylacetoacetate + H(+) [RHEA:15449]
Step 5 of 6: maleylacetoacetate isomerase (EC 5.2.1.2). Genes: A0A0N5BVX3
  4-maleylacetoacetate = 4-fumarylacetoacetate [RHEA:14817]
Step 6 of 6: fumarylacetoacetase (EC 3.7.1.2). Genes: A0A0N5BV99
  4-fumarylacetoacetate + H2O = acetoacetate + fumarate + H(+) [RHEA:10244]
